Carbon fixation in photosynthetic organisms in Saezia sanguinis
Subsystem of 1965230.3 (emmamglass/ProbioticsAndWomensHealth), a genome-scale metabolic model of Saezia sanguinis. It holds 3 reactions and 4 genes.
The model file names no subsystems; reactions are grouped by the subsystem or pathway that their identifiers have in BiGG, VMH, KEGG or MetaCyc, so a group may be only a fragment of its pathway.
The model names genes by KEGG entries, such as jeu:BJP62_10610. These are probably homologs, not this organism's own genes.

reaction | equation | compartment | EC | gene rule | PMID
rxn15060_c: D-fructose-6-phosphate D-erythrose-4-phosphate-lyase (adding phosphate, acetyl-phosphate-forming) | 6-O-phosphonato-beta-D-fructofuranose + Phosphate -> D-Erythrose4-phosphate + H2O + Acetylphosphate | cytosol | 4.1.2.22 | jeu:BJP62_10610 | -
rxn31366_c: Transketolase, Putative | D-fructose-6-phosphate + Glyceraldehyde3-phosphate <-> D-Xylulose5-phosphate + D-Erythrose4-phosphate | cytosol | 2.2.1.1 | lim:L103DPR2_00257 or apv:Apar_0129 | -
rxn31868_c: Sedoheptulose 1,7-Bisphosphate D-Glyceraldehyde-3-Phosphate-Lyase | Glycerone-phosphate + D-Erythrose4-phosphate <-> Sedoheptulose 1,7-bisphosphate | cytosol | 4.1.2.-, 4.1.2.13 | pbh:AAW51_0932 | -